Chromatin organisation > DNA methylation > RNA-directed DNA methylation (RdDM) pathway > RNA polymerase-IV-positioning factor (SHH)
Schrenkiella parvula, MapMan bin assignment (PLAZA 5.0)

Identifier: 12.5.1.7
Parent bin: Chromatin organisation > DNA methylation > RNA-directed DNA methylation (RdDM) pathway

Genes assigned to this bin (2):
- Sp1g13530
- Sp3g16490
